Lipoic acid metabolism - Levilactobacillus namurensis
KEGG pathway lna00785
Organism: Levilactobacillus namurensis (Prokaryotes > Bacteria > Bacilli > Levilactobacillus)
The steps and any description are KEGG's general ones. This genome's genes are matched to them by orthology.
Class: Metabolism > Metabolism of cofactors and vitamins

[Pyruvate oxidation, pyruvate => acetyl-CoA (module M00307, complete in this genome)]
(1) Pyruvate + Thiamin diphosphate => 2-(alpha-Hydroxyethyl)thiamine diphosphate. Pyruvate + Thiamin diphosphate <=> 2-(alpha-Hydroxyethyl)thiamine diphosphate + CO2 (R00014, EC 1.2.4.1). Catalysed by pyruvate dehydrogenase E1 component subunit alpha: pdhA (RIN67_07770); pyruvate dehydrogenase E1 component subunit beta: RIN67_07765.
(2) 2-(alpha-Hydroxyethyl)thiamine diphosphate + Enzyme N6-(lipoyl)lysine <=> [Dihydrolipoyllysine-residue acetyltransferase] S-acetyldihydrolipoyllysine + Thiamin diphosphate (R03270, EC 1.2.4.1). Catalysed by pyruvate dehydrogenase E1 component subunit alpha: pdhA; pyruvate dehydrogenase E1 component subunit beta: RIN67_07765.
(3) [Dihydrolipoyllysine-residue acetyltransferase] S-acetyldihydrolipoyllysine => Acetyl-CoA + Enzyme N6-(dihydrolipoyl)lysine. Acetyl-CoA + Enzyme N6-(dihydrolipoyl)lysine <=> CoA + [Dihydrolipoyllysine-residue acetyltransferase] S-acetyldihydrolipoyllysine (R02569, EC 2.3.1.12). Catalysed by pyruvate dehydrogenase E2 component (dihydrolipoyllysine-residue acetyltransferase): RIN67_07760.
- Alternative to steps 1-3: Pyruvate => Acetyl-CoA. Pyruvate + CoA + NAD+ <=> Acetyl-CoA + CO2 + NADH + H+ (R00209, EC 1.2.1.104). Catalysed by pyruvate dehydrogenase E1 component subunit alpha: pdhA; pyruvate dehydrogenase E1 component subunit beta: RIN67_07765; dihydrolipoyl dehydrogenase: lpdA (RIN67_07755); pyruvate dehydrogenase E2 component (dihydrolipoyllysine-residue acetyltransferase): RIN67_07760.
(4) Enzyme N6-(dihydrolipoyl)lysine <=> Enzyme N6-(lipoyl)lysine. Enzyme N6-(dihydrolipoyl)lysine + NAD+ <=> Enzyme N6-(lipoyl)lysine + NADH + H+ (R07618, EC 1.8.1.4). Catalysed by dihydrolipoyl dehydrogenase: lpdA.

[Further reactions]
- Dihydrolipoylprotein => Enzyme N6-(dihydrolipoyl)lysine. Dihydrolipoylprotein + Lipoyl-carrier protein E2 <=> Glycine cleavage system H + Enzyme N6-(dihydrolipoyl)lysine (R12432, EC 2.3.1.204). Catalysed by lipoyl-[GcvH]:protein N-lipoyltransferase: RIN67_10590.
- Dihydrolipoylprotein <=> Lipoylprotein. Dihydrolipoylprotein + NAD+ <=> Lipoylprotein + NADH + H+ (R03815, EC 1.8.1.4). Catalysed by dihydrolipoyl dehydrogenase: lpdA.
- (R)-Lipoate => Lipoyl-AMP. ATP + (R)-Lipoate <=> Diphosphate + Lipoyl-AMP (R07770, EC 6.3.1.20). Catalysed by lipoate---protein ligase: RIN67_01460, RIN67_02880, RIN67_04625.
- Octanoic acid => [Lipoyl-carrier protein E2]-N6-octanoyl-L-lysine. ATP + Octanoic acid + Lipoyl-carrier protein E2 <=> [Lipoyl-carrier protein E2]-N6-octanoyl-L-lysine + AMP + Diphosphate (R12429, EC 6.3.1.20). Catalysed by lipoate---protein ligase: RIN67_01460, RIN67_02880, RIN67_04625.
- (R)-Lipoate => Lipoylprotein. ATP + (R)-Lipoate + Glycine cleavage system H <=> Lipoylprotein + AMP + Diphosphate (R12433, EC 6.3.1.20). Catalysed by lipoate---protein ligase: RIN67_01460, RIN67_02880, RIN67_04625.
- Dihydrolipoate => Dihydrolipoyl-AMP. ATP + Dihydrolipoate <=> Dihydrolipoyl-AMP + Diphosphate (R12434). Catalysed by lipoate---protein ligase: RIN67_01460, RIN67_02880, RIN67_04625.
- (R)-Lipoate => Enzyme N6-(lipoyl)lysine. ATP + (R)-Lipoate + Lipoyl-carrier protein E2 <=> Enzyme N6-(lipoyl)lysine + AMP + Diphosphate (R12449, EC 6.3.1.20). Catalysed by lipoate---protein ligase: RIN67_01460, RIN67_02880, RIN67_04625.

[Other genes on the map]
- RIN67_02875: glycine cleavage system protein H [K02437]
- RIN67_04790: glycine cleavage system protein H [K02437]

[Modules complete in this genome]
- Pyruvate oxidation, pyruvate => acetyl-CoA (M00307)
